A KEGG organism pathway
Organism: Aeromonas veronii B565 (Prokaryotes > Bacteria > other Gammaproteobacteria > Aeromonas)
Genes are placed on KEGG's reference pathway by orthology. The organism may not use every step.

[Reaction sequence 1]
1. Tetrahydrofolate <=> 5,10-Methylenetetrahydrofolate. 5,10-Methylenetetrahydrofolate + Glycine + H2O <=> Tetrahydrofolate + L-Serine (R00945, EC 2.1.2.1). Catalysed by glycine hydroxymethyltransferase: B565_3225.
2. 5,10-Methylenetetrahydrofolate <=> 5,10-Methenyltetrahydrofolate. 5,10-Methylenetetrahydrofolate + NADP+ <=> 5,10-Methenyltetrahydrofolate + NADPH (R01220, EC 1.5.1.5). Catalysed by methylenetetrahydrofolate dehydrogenase (NADP+) / methenyltetrahydrofolate cyclohydrolase: B565_2289.
3. 5,10-Methenyltetrahydrofolate <=> 10-Formyltetrahydrofolate. 5,10-Methenyltetrahydrofolate + H2O <=> 10-Formyltetrahydrofolate + H+ (R01655, EC 3.5.4.9). Catalysed by methylenetetrahydrofolate dehydrogenase (NADP+) / methenyltetrahydrofolate cyclohydrolase: B565_2289.
4. 10-Formyltetrahydrofolate <=> Tetrahydrofolate. Tetrahydrofolate + Formate + ATP <=> ADP + Orthophosphate + 10-Formyltetrahydrofolate (R00943, EC 6.3.4.3). Catalysed by formate--tetrahydrofolate ligase: B565_1224.

[Reaction sequence 2 (genes listed for only part of it)]
1. L-Methionine => S-Adenosyl-L-methionine. Orthophosphate + Diphosphate + S-Adenosyl-L-methionine <=> ATP + L-Methionine + H2O (R00177, EC 2.5.1.6). Catalysed by S-adenosylmethionine synthetase: B565_3023.
2. S-Adenosyl-L-methionine => S-Adenosyl-L-homocysteine. S-Adenosyl-L-methionine + DNA cytosine <=> S-Adenosyl-L-homocysteine + 5-Methylcytosine in DNA (R04858, EC 2.1.1.37). Catalysed by DNA (cytosine-5)-methyltransferase 1: B565_2537.
3. S-Adenosyl-L-homocysteine => L-Homocysteine. S-Adenosyl-L-homocysteine + H2O <=> Adenosine + L-Homocysteine (R00192, EC 3.13.2.1). Catalysed by adenosylhomocysteinase: B565_1229.
4. L-Serine + L-Homocysteine => L-Cystathionine. Reaction R01290. No gene is listed for this step.

[Further reactions]
- 5-Methyltetrahydrofolate <=> Tetrahydrofolate. 5-Methyltetrahydrofolate + L-Homocysteine <=> Tetrahydrofolate + L-Methionine (R00946, EC 2.1.1.13). Catalysed by 5-methyltetrahydrofolate--homocysteine methyltransferase: B565_3632.
- Tetrahydrofolate <=> 5,10-Methylenetetrahydrofolate. [Protein]-S8-aminomethyldihydrolipoyllysine + Tetrahydrofolate <=> Dihydrolipoylprotein + 5,10-Methylenetetrahydrofolate + Ammonia (R04125, EC 2.1.2.10). Catalysed by glycine cleavage system T protein (aminomethyltransferase): B565_1477.
- 5,10-Methylenetetrahydrofolate <=> Dihydrofolate. dUMP + 5,10-Methylenetetrahydrofolate <=> Dihydrofolate + dTMP (R02101, EC 2.1.1.45). Catalysed by thymidylate synthase: B565_3481.
- Dihydrofolate <=> Tetrahydrofolate. Tetrahydrofolate + NAD+ <=> Dihydrofolate + NADH + H+ (R00936, EC 1.5.1.3). Catalysed by dihydrofolate reductase: B565_0876; dihydromonapterin reductase / dihydrofolate reductase: B565_3760.
- Dihydrofolate <=> Tetrahydrofolate. Tetrahydrofolate + NADP+ <=> Dihydrofolate + NADPH + H+ (R00939, EC 1.5.1.3). Catalysed by dihydrofolate reductase: B565_0876; dihydromonapterin reductase / dihydrofolate reductase: B565_3760.
- 5,10-Methylenetetrahydrofolate => 5-Methyltetrahydrofolate. 5-Methyltetrahydrofolate + NAD+ <=> 5,10-Methylenetetrahydrofolate + NADH + H+ (R07168, EC 1.5.1.54). Catalysed by methylenetetrahydrofolate reductase (NADH): B565_0439.
- 5,10-Methenyltetrahydrofolate => Folinic acid. Folinic acid <=> 5,10-Methenyltetrahydrofolate + H2O (R02300, EC 2.1.2.10). Catalysed by glycine cleavage system T protein (aminomethyltransferase): B565_1477.
- Folinic acid => 5,10-Methenyltetrahydrofolate. ATP + Folinic acid + H+ <=> ADP + Orthophosphate + 5,10-Methenyltetrahydrofolate (R02301, EC 6.3.3.2). Catalysed by 5-formyltetrahydrofolate cyclo-ligase: B565_1408.
- 5,10-Methenyltetrahydrofolate => Tetrahydrofolate. 5'-Phosphoribosylglycinamide + 5,10-Methenyltetrahydrofolate + H2O <=> 5'-Phosphoribosyl-N-formylglycinamide + Tetrahydrofolate (R04326, EC 2.1.2.2). Catalysed by phosphoribosylglycinamide formyltransferase 1: B565_2586.
- 10-Formyltetrahydrofolate => Tetrahydrofolate. 10-Formyltetrahydrofolate + H2O <=> Formate + Tetrahydrofolate (R00944, EC 3.5.1.10). Catalysed by formyltetrahydrofolate deformylase: B565_1298.
- 10-Formyltetrahydrofolate <=> Tetrahydrofolate. 10-Formyltetrahydrofolate + 5'-Phosphoribosylglycinamide <=> Tetrahydrofolate + 5'-Phosphoribosyl-N-formylglycinamide (R04325, EC 2.1.2.2). Catalysed by phosphoribosylglycinamide formyltransferase 1: B565_2586.
- 10-Formyltetrahydrofolate <=> Tetrahydrofolate. 10-Formyltetrahydrofolate + 1-(5'-Phosphoribosyl)-5-amino-4-imidazolecarboxamide <=> Tetrahydrofolate + 1-(5'-Phosphoribosyl)-5-formamido-4-imidazolecarboxamide (R04560, EC 2.1.2.3). Catalysed by phosphoribosylaminoimidazolecarboxamide formyltransferase / IMP cyclohydrolase: B565_3404.
- Folate => Tetrahydrofolate. Tetrahydrofolate + 2 NAD+ <=> Folate + 2 NADH + 2 H+ (R00937, EC 1.5.1.3). Catalysed by dihydrofolate reductase: B565_0876.
- Folate => Tetrahydrofolate. Tetrahydrofolate + 2 NADP+ <=> Folate + 2 NADPH + 2 H+ (R00940, EC 1.5.1.3). Catalysed by dihydrofolate reductase: B565_0876.
- Folate <=> Dihydrofolate. Dihydrofolate + NAD+ <=> Folate + NADH + H+ (R02235, EC 1.5.1.3). Catalysed by dihydrofolate reductase: B565_0876.
- Folate <=> Dihydrofolate. Dihydrofolate + NADP+ <=> Folate + NADPH + H+ (R02236, EC 1.5.1.3). Catalysed by dihydrofolate reductase: B565_0876.

[Other genes on the map]
- B565_1479: Glycine dehydrogenase [K00281; EC 1.4.4.2]
- B565_0366: Dihydrolipoyl dehydrogenase [K00382; EC 1.8.1.4]
- B565_1478: Glycine cleavage system H protein [K02437]

This pathway is One carbon pool by folate - Aeromonas veronii B565.
KEGG pathway avr00670
Class: Metabolism > Metabolism of cofactors and vitamins

[Modules complete in this genome]
- Tetrahydrofolate biosynthesis, GTP => THF (M00126)
- C1-unit interconversion, prokaryotes (M00140)
- Glycine cleavage system (M00621)
